Pathway: Selenocompound metabolism - Sclerotinia sclerotiorum
KEGG pathway ssl00450
Organism: Sclerotinia sclerotiorum (Eukaryotes > Fungi > Ascomycetes > Leotiomycetes)
The steps and any description are KEGG's general ones. This genome's genes are matched to them by orthology.
Class: Metabolism > Metabolism of other amino acids

[Reactions]
- Selenate => Adenylyl selenate. ATP + Selenate <=> Diphosphate + Adenylyl selenate (R04929, EC 2.7.7.4). Catalysed by sulfate adenylyltransferase: SS1G_04315.
- Se-Methyl-L-selenocysteine => Methaneselenol. Se-Methyl-L-selenocysteine + H2O <=> Pyruvate + Ammonia + Methaneselenol (R09366, EC 4.4.1.1). Catalysed by cystathionine gamma-lyase: SS1G_01702.
- L-Selenocysteine => L-Selenocystathionine. O-Phosphorylhomoserine + L-Selenocysteine <=> L-Selenocystathionine + Orthophosphate (R04944, EC 2.5.1.48). Catalysed by cystathionine gamma-synthase: SS1G_11000.
- L-Selenocystathionine => Selenohomocysteine. L-Selenocystathionine + H2O <=> Selenohomocysteine + Ammonia + Pyruvate (R04941, EC 4.4.1.13). Catalysed by cysteine-S-conjugate beta-lyase: SS1G_09924.
- Selenohomocysteine => L-Selenomethionine. Selenohomocysteine + 5-Methyltetrahydropteroyltri-L-glutamate <=> L-Selenomethionine + Tetrahydropteroyltri-L-glutamate (R09365, EC 2.1.1.14). Catalysed by 5-methyltetrahydropteroyltriglutamate--homocysteine methyltransferase: SS1G_10919.
- L-Selenomethionine => Methaneselenol. L-Selenomethionine + H2O <=> Methaneselenol + Ammonia + 2-Oxobutanoate (R04770, EC 4.4.1.1). Catalysed by cystathionine gamma-lyase: SS1G_01702.
- L-Selenomethionine => Selenomethionyl-tRNA(Met). ATP + L-Selenomethionine + tRNA(Met) <=> AMP + Diphosphate + Selenomethionyl-tRNA(Met) (R04773, EC 6.1.1.10). Catalysed by methionyl-tRNA synthetase: SS1G_10624, SS1G_12187.
- L-Selenocysteine => L-Selenocystathionine. O-Succinyl-L-homoserine + L-Selenocysteine <=> L-Selenocystathionine + Succinate (R04946, EC 2.5.1.48). Catalysed by cystathionine gamma-synthase: SS1G_11000.
- Selenite => Hydrogen selenide. Hydrogen selenide + 3 NADP+ + 3 H2O <=> Selenite + 3 NADPH + 5 H+ (R03596, EC 1.8.1.9). Catalysed by thioredoxin reductase (NADPH): SS1G_05899.
- Methylselenic acid => Methaneselenol. 2 NADPH + 2 H+ + Methylselenic acid <=> 2 NADP+ + 2 H2O + Methaneselenol (R09372, EC 1.8.1.9). Catalysed by thioredoxin reductase (NADPH): SS1G_05899.

[Compounds on the reference map, across all species]
Protein; L-Alanine; Hydrogen selenide; Dimethyl selenide; Selenophosphoric acid; L-Selenomethionine; Selenomethionyl-tRNA(Met); Selenite; Adenylyl selenate; L-Selenocysteine; Se-Methyl-L-selenocysteine; Se-Methylselenomethionine; gamma-Glutamyl-Se-methylselenocysteine; Selenate; Selenohomocysteine; L-Selenocystathionine; Methaneselenol; L-Seryl-tRNA(Sec); L-Selenocysteinyl-tRNA(Sec); O-Phosphoseryl-tRNA(Sec); Selenodiglutathione; Glutathioselenol; Trimethylselenonium; 1-Methylseleno-N-acetyl-D-galactosamine; Methylselenic acid; Methylselenopyruvate; Methylselenocysteine Se-oxide
